# Protein modification > glycosylation > N-linked glycosylation > dolichol-phosphate biosynthesis > cis-prenyltransferase (LEW1)

Organism: Asparagus officinalis
Source: MapMan bin assignment (PLAZA 5.0)

Genes assigned to this bin (2):
- evm.TU.AsparagusV1_05.464.V1.1
- evm.TU.AsparagusV1_08.1189.V1.1

Identifier: 18.1.1.1.3
Parent bin: Protein modification > glycosylation > N-linked glycosylation > dolichol-phosphate biosynthesis
